AGORA2 Streptococcus mitis SPAR10: genome-scale metabolic model of Streptococcus mitis SPAR10 (version 2.01)
AGORA2 reconstructs the metabolism of human-associated microbes: drafts from KBase/ModelSEED refined with the DEMETER pipeline (Heinken et al. 2023, PMID 36658342).

The model has 1194 reactions, 1203 metabolites and 802 genes. Metabolites by compartment: cytosol 1086, extracellular space 117.

Subsystems (reactions, genes):
- Glycerophospholipid metabolism: 133, 37
- Exchange/demand reaction: 128, 121
- Transport, extracellular: 121, 101
- Fatty acid synthesis: 84, 4
- Cell wall biosynthesis: 59, 36
- Nucleotide interconversion: 49, 37
- Glycolysis/gluconeogenesis: 28, 36
- Folate metabolism: 26, 28
- Valine, leucine, and isoleucine metabolism: 24, 16
- Methionine and cysteine metabolism: 24, 29
- Xenobiotics metabolism: 23, 15
- Pyrimidine synthesis: 22, 17
- Peptide metabolism: 19, 4
- Starch and sucrose metabolism: 19, 11
- Pyruvate metabolism: 18, 27
- Aminosugar metabolism: 18, 26
- Flavonoid, isoflavonoid, and polyphenol metabolism: 16, 14
- Pentose phosphate pathway: 16, 18
- Tryptophan metabolism: 14, 18
- Purine catabolism: 13, 16
- Galactose metabolism: 13, 17
- Ubiquinone and other terpenoid-quinone biosynthesis: 13, 0
- NAD metabolism: 13, 14
- CoA synthesis: 12, 10
- Reactions with no subsystem: 12, 11
- Phenylalanine metabolism: 12, 16
- Purine synthesis: 11, 11
- Glycine, serine, alanine, and threonine metabolism: 11, 13
- Arginine and proline metabolism: 10, 14
- Pyrimidine catabolism: 10, 17
- Lysine metabolism: 9, 11
- Pentose and glucuronate interconversions: 9, 12
- Propanoate metabolism: 8, 12
- Alanine and aspartate metabolism: 8, 7
- Glutamate metabolism: 8, 12
- Miscellaneous: 8, 12
- Fructose and mannose metabolism: 8, 15
- Vitamin B12 metabolism: 7, 1
- Squalene and cholesterol synthesis: 7, 14
- Tyrosine metabolism: 6, 14
- Vitamin B6 metabolism: 6, 8
- Terpenoid backbone biosynthesis: 6, 4
- Inositol phosphate metabolism: 6, 5
- Beta-alanine metabolism: 5, 8
- Sulfur metabolism: 5, 11
- Sphingolipid metabolism: 5, 3
- N-glycan degradation: 5, 5
- Drug metabolism: 5, 3
- Cholesterol metabolism: 5, 5
- Vitamin B2 metabolism: 5, 9
- O-glycan degradation: 5, 3
- Thiamine metabolism: 5, 10
- Nucleotide salvage pathway: 4, 7
- Glutathione metabolism: 4, 5
- Tetrahydrobiopterin metabolism: 4, 3
- Citric acid cycle: 4, 3
- Vitamin A metabolism: 4, 6
- Zeatin biosynthesis: 3, 3
- Plant polysaccharide degradation: 3, 6
- Fatty acid oxidation: 3, 5
- Butanoate metabolism: 3, 7
- Bile acid metabolism: 3, 3
- Histidine metabolism: 3, 4
- Urea cycle: 3, 4
- Benzoate degradation: 2, 2
- Atrazine degradation: 2, 4
- C5-branched dibasic acid metabolism: 2, 4
- Heme synthesis: 2, 2
- Glyoxylate and dicarboxylate metabolism: 2, 4
- Geraniol degradation: 2, 4
- Histone phosphorylation: 2, 4
- Limonene and pinene degradation: 2, 2
- Unassigned: 2, 5
- ROS detoxification: 2, 2
- Others: 2, 8
- Carbon fixation pathways in prokaryotes: 1, 1
- Steroid metabolism: 1, 1
- Biotin metabolism: 1, 4
- Toluene degradation: 1, 1
- tRNA Charging: 1, 1
- Glycosphingolipid metabolism: 1, 2
- Biosynthesis of siderophore group nonribosomal peptides: 1, 1
- Lipopolysaccharide biosynthesis: 1, 2
- Ascorbate and aldarate metabolism: 1, 1
- Primary amine metabolism: 1, 1
- Cyanoamino acid metabolism: 1, 2
- Oxidative phosphorylation: 1, 2
- Nucleotide sugar metabolism: 1, 2
- Lipoate metabolism: 1, 1
- Isoquinoline alkaloid biosynthesis: 1, 1
- Selenoamino acid metabolism: 1, 1
- Taurine and hypotaurine metabolism: 1, 1
- CoA catabolism: 1, 1
- Bile acid synthesis: 1, 3